AGORA2 Clostridium spiroforme DSM 1552: Histidine metabolism
Organism: Clostridium spiroforme DSM 1552
12 reactions and 12 genes.

1. ATP phosphoribosyltransferase (ATPPRT), EC 2.4.2.17
   ATP + 5-Phospho-alpha-D-ribose 1-diphosphate -> Diphosphate + 1-(5-Phosphoribosyl)-ATP  (cytosol)
   Genes: 428126.7.164_1.peg or 428126.7.165_2.peg
   MetaNetX MNXR68424

2. phosphoribosyl-ATP pyrophosphatase (PRATPP), EC 3.6.1.31
   H2O + 1-(5-Phosphoribosyl)-ATP -> H+ + Diphosphate + 1-(5-Phosphoribosyl)-AMP  (cytosol)
   Genes: 428126.7.158_5_4.peg
   MetaNetX MNXR4426

3. phosphoribosyl-AMP cyclohydrolase (PRAMPC), EC 3.5.4.19
   H2O + 1-(5-Phosphoribosyl)-AMP -> 1-(5-Phosphoribosyl)-5-[(5-phosphoribosylamino)methylideneamino]imidazole-4-carboxamide  (cytosol)
   Genes: 428126.7.158_5_4.peg
   MetaNetX MNXR4424

4. 1-(5-phosphoribosyl)-5-[(5-phosphoribosylamino)methylideneamino)imidazole-4-carboxamide isomerase (PRMICI), EC 5.3.1.16
   1-(5-Phosphoribosyl)-5-[(5-phosphoribosylamino)methylideneamino]imidazole-4-carboxamide <-> 5-[(5-phospho-1-deoxyribulos-1-ylamino)methylideneamino]-1-(5-phosphoribosyl)imidazole-4-carboxamide  (cytosol)
   Genes: 428126.7.160_6.peg
   MetaNetX MNXR4439

5. Imidazole-glycerol-3-phosphate synthase (IG3PS), EC 2.4.2.-
   L-glutamine + 5-[(5-phospho-1-deoxyribulos-1-ylamino)methylideneamino]-1-(5-phosphoribosyl)imidazole-4-carboxamide -> 5-Amino-1-(5-Phospho-D-ribosyl)imidazole-4-carboxamide + D-erythro-1-(Imidazol-4-yl)glycerol 3-phosphate + L-glutamate + H+  (cytosol)
   Genes: 428126.7.161_7.peg
   MetaNetX MNXR31741

6. imidazoleglycerol-phosphate dehydratase (IGPDH), EC 4.2.1.19
   D-erythro-1-(Imidazol-4-yl)glycerol 3-phosphate -> H2O + 3-(Imidazol-4-yl)-2-oxopropyl phosphate  (cytosol)
   Genes: 428126.7.162_8.peg
   MetaNetX MNXR3090

7. Histidinol-phosphate aminotransferase (EC 2.6.1.9) (HSTPTr)
   2-Oxoglutarate + L-Histidinol phosphate <-> L-glutamate + 3-(Imidazol-4-yl)-2-oxopropyl phosphate  (cytosol)
   Genes: 428126.7.444_9.peg
   MetaNetX MNXR31722

8. histidinol-phosphatase (HISTP), EC 3.1.3.15
   H2O + L-Histidinol phosphate -> L-Histidinol + phosphate  (cytosol)
   Genes: 428126.7.157_11.peg or 428126.7.1918_11.peg
   MetaNetX MNXR2969

9. histidinol dehydrogenase (HISTD), EC 1.1.1.23
   H2O + L-Histidinol + 2 NAD+ -> 3 H+ + L-histidine + 2 NADH  (cytosol)
   Genes: 428126.7.163_15.peg
   MetaNetX MNXR2968

10. L-histidinol:NAD+ oxidoreductase (HISTDOX)
   L-Histidinol + NAD+ <-> H+ + L-Histidinal + NADH  (cytosol)
   Genes: 428126.7.peg.163
   MetaNetX MNXR58251

11. L-histidinal:NAD+ oxidoreductase (HISTLOX)
   H2O + L-Histidinal + NAD+ -> 2 H+ + L-histidine + NADH  (cytosol)
   Genes: 428126.7.peg.163
   MetaNetX MNXR59227

12. Imidazole Acetaldeyde Dehydrogenase (IMACTD), EC 1.2.1.3
   H2O + imidazole-4-acetaldehyde + NAD+ -> 2 H+ + imidazol-4-ylacetate + NADH  (cytosol)
   Genes: 428126.7.peg.783
   Rhea 31062; KEGG R04065; MetaNetX MNXR95745